Hydrogen sulfide biosynthesis in Ferrimonas aestuarii

Class: Sulfur metabolism. Proteins placed by automatic annotation (unreviewed entries).

Sub-pathway: sulfite from sulfate
Step 1 of 3: sulfate adenylyltransferase (EC 2.7.7.4). Genes: cysD (FCL42_01505, A0A4U1BSU8), cysN (FCL42_01510, A0A4U1BV31)
  sulfate + ATP + H(+) = adenosine 5'-phosphosulfate + diphosphate [RHEA:18133]
Step 2 of 3: adenylyl-sulfate kinase (EC 2.7.1.25). Genes: cysC (FCL42_01520, A0A4U1BTD5)
  adenosine 5'-phosphosulfate + ATP = 3'-phosphoadenylyl sulfate + ADP + H(+) [RHEA:24152]
Step 3 of 3: phosphoadenylyl-sulfate reductase (thioredoxin) (EC 1.8.4.8). Genes: cysH (FCL42_06335, A0A4U1BRC9)
  [thioredoxin]-disulfide + sulfite + adenosine 3',5'-bisphosphate + 2 H(+) = [thioredoxin]-dithiol + 3'-phosphoadenylyl sulfate [RHEA:11724]

Sub-pathway: hydrogen sulfide from sulfite (NADPH route)
Step 1 of 1: assimilatory sulfite reductase (NADPH) (EC 1.8.1.2). Genes: cysI (FCL42_06340, A0A4U1BQQ0), FCL42_06345 (A0A4U1BT02)
  hydrogen sulfide + 3 NADP(+) + 3 H2O = sulfite + 3 NADPH + 4 H(+) [RHEA:13801]
